Coenzyme A biosynthesis in Allosphingosinicella indica

Class: Cofactor biosynthesis. Proteins placed by automatic annotation (unreviewed entries).

Sub-pathway: CoA from (R)-pantothenate
Step 1 of 5: pantothenate kinase (EC 2.7.1.33). Genes: coaX (SAMN06295910_2376, A0A1X7GWQ9)
  (R)-pantothenate + ATP = (R)-4'-phosphopantothenate + ADP + H(+) [RHEA:16373]
Step 3 of 5: phosphopantothenoylcysteine decarboxylase (EC 4.1.1.36); phosphopantothenate--cysteine ligase (CTP) (EC 6.3.2.5). Genes: coaBC (SAMN06295910_0247, A0A1X7G080)
  N-[(R)-4-phosphopantothenoyl]-L-cysteine + H(+) = (R)-4'-phosphopantetheine + CO2 [RHEA:16793]
  (R)-4'-phosphopantothenate + L-cysteine + CTP = N-[(R)-4-phosphopantothenoyl]-L-cysteine + CMP + diphosphate + H(+) [RHEA:19397]
Step 4 of 5: pantetheine-phosphate adenylyltransferase (EC 2.7.7.3). Genes: coaD (SAMN06295910_1690, A0A1X7GFS1)
  (R)-4'-phosphopantetheine + ATP + H(+) = 3'-dephospho-CoA + diphosphate [RHEA:19801]
Step 5 of 5: dephospho-CoA kinase (EC 2.7.1.24). Genes: coaE (SAMN06295910_1121, A0A1X7G4G1)
  3'-dephospho-CoA + ATP = ADP + CoA + H(+) [RHEA:18245]
